Pathway: Sulfur metabolism - Candidatus Electrothrix communis
KEGG pathway ecom00920
Organism: Candidatus Electrothrix communis (Prokaryotes > Bacteria > Thermodesulfobacteriota > Electrothrix)
Projected from a reference pathway through KEGG orthologs, so not all of it need apply to this organism.
Class: Metabolism > Energy metabolism

[Cysteine biosynthesis, serine => cysteine (module M00021, complete in this genome)]
(1) L-Serine => O-Acetyl-L-serine. L-Serine + Acetyl-CoA <=> O-Acetyl-L-serine + CoA (R00586, EC 2.3.1.30). Catalysed by serine O-acetyltransferase: QTN59_13510.
(2) O-Acetyl-L-serine + Hydrogen sulfide => L-Cysteine. O-Acetyl-L-serine + Hydrogen sulfide <=> L-Cysteine + Acetate (R00897, EC 2.5.1.47). Catalysed by cysteine synthase: cysK (QTN59_18810).

[Dissimilatory sulfate reduction, sulfate => H2S (module M00596, partly present)]
(1) Sulfate <=> Adenylyl sulfate. ATP + Sulfate <=> Diphosphate + Adenylyl sulfate (R00529, EC 2.7.7.4). Catalysed by sulfate adenylyltransferase: sat (QTN59_02905), QTN59_19885.
(2) Adenylyl sulfate <=> Sulfite. AMP + Sulfite + FAD <=> Adenylyl sulfate + FADH2 (R08553, EC 1.8.99.2). Catalysed by adenylylsulfate reductase, subunit A: aprA (QTN59_11325); adenylylsulfate reductase, subunit B: aprB (QTN59_11330).
(3) Sulfite <=> Protein-trisulfide. Protein-trisulfide + NAD+ + 3 H2O <=> Protein dithiol + Sulfite + NADH + H+ (R00861, EC 1.8.1.22). Catalysed by dissimilatory sulfite reductase alpha subunit: dsrA (QTN59_15710); dissimilatory sulfite reductase beta subunit: dsrB (QTN59_15715).
(4) Protein-trisulfide <=> Hydrogen sulfide. Hydrogen sulfide + Protein dithiol + 2 p-Benzoquinone <=> Protein-trisulfide + 2 Hydroquinone (R13227, EC 1.8.5.10). Catalysed by [DsrC]-trisulfide reductase subunit M: dsrM (QTN59_13210); [DsrC]-trisulfide reductase subunit K: QTN59_13205; [DsrC]-trisulfide reductase subunit J: QTN59_13200.

[Further reactions]
* 3'-Phosphoadenylyl sulfate => Adenylyl sulfate. 3'-Phosphoadenylyl sulfate + H2O <=> Adenylyl sulfate + Orthophosphate (R00508, EC 3.1.3.7). Catalysed by bifunctional oligoribonuclease and PAP phosphatase NrnA: QTN59_02200.
* Hydrogen sulfide => Polysulfide. n Hydrogen sulfide + n Quinone <=> Polysulfide + n Hydroquinone (R10152, EC 1.8.5.4). Catalysed by sulfide:quinone oxidoreductase: QTN59_16635.
* Thiosulfate <=> Hydrogen sulfide + Sulfite. Thiosulfate + Menaquinol <=> Sulfite + Hydrogen sulfide + Menaquinone (R10149, EC 1.8.5.5). Catalysed by thiosulfate reductase / polysulfide reductase chain A: QTN59_06890, QTN59_13425.
* Trithionate + HO- + NAD+ + 2 H2O <=> 3 HSO3- + NADH + H+ (R00295, EC 1.8.1.22). Catalysed by dissimilatory sulfite reductase alpha subunit: dsrA; dissimilatory sulfite reductase beta subunit: dsrB.

[Modules complete in this genome]
* Cysteine biosynthesis, serine => cysteine (M00021)
